Organism: Starkeya novella DSM 506, genome GCF_000092925.1 (Alphaproteobacteria); 12 of 18 orthologous groups of one pathway present.

- Glk, Glucokinase (COG0837; EC 2.7.1.2): SNOV_RS14020 (WP_013167610.1, 323 aa)
- Pgi, Glucose-6-phosphate isomerase (COG0166; EC 5.3.1.9): SNOV_RS11245 (WP_013167051.1, 547 aa)
- OxdD, Oxalate decarboxylase/archaeal phosphoglucose isomerase (COG2140; EC 5.3.1.9): SNOV_RS01000 (WP_013165038.1, 152 aa), SNOV_RS06530 (WP_013166125.1, 398 aa), SNOV_RS17550 (WP_013168308.1, 415 aa)
- RbsK, 6-phosphofructokinase, ribokinase family (COG0524; EC 2.7.1.11): SNOV_RS04195 (WP_013165670.1, 315 aa), SNOV_RS08705 (WP_013166547.1, 315 aa), SNOV_RS14730 (WP_013167748.1, 302 aa), SNOV_RS19770 (WP_013168742.1, 332 aa)
- Fba, Fructose bisphosphate aldolase, class II (COG0191; EC 4.1.2.13): SNOV_RS02165 (WP_013165265.1, 361 aa)
- Fba1, Fructose bisphosphate aldolase, class I (COG3588; EC 4.1.2.13): SNOV_RS15235 (WP_013167850.1, 340 aa)
- TpiA, Triosephosphate isomerase (COG0149; EC 5.3.1.1): SNOV_RS09070 (WP_013166620.1, 251 aa)
- GapA, Glyceraldehyde-3-phosphate dehydrogenase (COG0057; EC 1.2.1.12): SNOV_RS06455 (WP_013166111.1, 347 aa), SNOV_RS15225 (WP_013167848.1, 335 aa)
- Pgk, 3-phosphoglycerate kinase (COG0126; EC 2.7.2.3): SNOV_RS15230 (WP_013167849.1, 399 aa)
- GpmA, Phosphoglycerate mutase, BPG-dependent (COG0588; EC 5.4.2.11): SNOV_RS01645 (WP_013165163.1, 207 aa)
- Eno, Enolase (COG0148; EC 4.2.1.11): SNOV_RS09010 (WP_013166608.1, 427 aa)
- PykF, Pyruvate kinase (COG0469; EC 2.7.1.40): SNOV_RS13770 (WP_013167559.1, 501 aa), SNOV_RS15695 (WP_013167940.1, 516 aa)
Not found in this genome: Hxk (COG5026), PfkA (COG0205), Pfk2 (COG4809), FbaB (COG1830), GpmI (COG0696), ApgM (COG3635)

Pathway or system: Glycolysis.
